Organism: Novosphingobium malaysiense. Proteins placed by automatic annotation (unreviewed entries).

Other members. Genes: LK12_14085 (A0A0B1ZMQ4)

Pathway: protein glycosylation (protein modification) in Novosphingobium malaysiense.
